# Ascorbate and aldarate metabolism - Cucumis sativus (cucumber)
KEGG pathway csv00053
Organism: Cucumis sativus (cucumber) (Eukaryotes > Plants > Eudicots > Cucumber family)
The steps and any description are KEGG's general ones. This genome's genes are matched to them by orthology.
Class: Metabolism > Carbohydrate metabolism

[Ascorbate biosynthesis, plants, fructose-6P => ascorbate (module M00114, complete in this genome)]
1. D-Fructose 6-phosphate => D-Mannose 6-phosphate. D-Mannose 6-phosphate <=> D-Fructose 6-phosphate (R00772, EC 5.3.1.8). Catalysed by mannose-6-phosphate isomerase: 101220595, 101223130.
2. D-Mannose 6-phosphate <=> D-Mannose 1-phosphate (R01818, EC 5.4.2.8). Catalysed by phosphomannomutase: 101212422.
3. D-Mannose 1-phosphate => GDP-mannose. GTP + D-Mannose 1-phosphate <=> Diphosphate + GDP-mannose (R00885, EC 2.7.7.13). Catalysed by mannose-1-phosphate guanylyltransferase: 101211496, 101213901, 101220533.
4. GDP-mannose <=> GDP-L-galactose (R00889, EC 5.1.3.18). Catalysed by GDP-D-mannose 3', 5'-epimerase: 101222554.
5. GDP-L-galactose => beta-L-Galactose 1-phosphate. GDP-L-galactose + D-Mannose 1-phosphate <=> beta-L-Galactose 1-phosphate + GDP-mannose (R07678, EC 2.7.7.69). Catalysed by GDP-L-galactose phosphorylase: 101205337.
6. beta-L-Galactose 1-phosphate => L-Galactose. beta-L-Galactose 1-phosphate + H2O <=> L-Galactose + Orthophosphate (R07674, EC 3.1.3.93). Catalysed by inositol-phosphate phosphatase / L-galactose 1-phosphate phosphatase: 101206261, 101217972; inositol-phosphate phosphatase / L-galactose 1-phosphate phosphatase / histidinol-phosphatase: 101205614.
7. L-Galactose => L-Galactono-1,4-lactone. L-Galactose + NAD+ <=> L-Galactono-1,4-lactone + NADH + H+ (R07675, EC 1.1.1.316). Catalysed by L-galactose dehydrogenase: 101206435.
8. L-Galactono-1,4-lactone => Ascorbate. L-Galactono-1,4-lactone + 2 Ferricytochrome c <=> Ascorbate + 2 Ferrocytochrome c + 2 H+ (R00640, EC 1.3.2.3). Catalysed by L-galactono-1,4-lactone dehydrogenase: 101215955.

[UDP-GlcA biosynthesis, myo-inositol => GlcA => UDP-GlcA (module M00994, complete in this genome)]
1. myo-Inositol => D-Glucuronate. myo-Inositol + Oxygen <=> D-Glucuronate + H2O (R01184, EC 1.13.99.1). Catalysed by inositol oxygenase: 101202978, 101217386, 101221451.
2. D-Glucuronate <=> D-Glucuronate 1-phosphate. ATP + D-Glucuronate <=> ADP + D-Glucuronate 1-phosphate (R01476, EC 2.7.1.43). Catalysed by glucuronokinase: 101220205.
3. D-Glucuronate 1-phosphate => UDP-glucuronate. UTP + D-Glucuronate 1-phosphate <=> Diphosphate + UDP-glucuronate (R01381, EC 2.7.7.64). Catalysed by UDP-sugar pyrophosphorylase: 101202798.

[UDP-GlcA/GalA biosynthesis, UDP-Glc => UDP-GlcA => UDP-GalA (module M00999, complete in this genome)]
1. UDP-glucose => UDP-glucuronate. UDP-glucose + H2O + 2 NAD+ <=> UDP-glucuronate + 2 NADH + 2 H+ (R00286, EC 1.1.1.22). Catalysed by UDPglucose 6-dehydrogenase: 101203157, 101206505, 101222306, 116401645.
2. UDP-glucuronate <=> UDP-D-galacturonate (R01385, EC 5.1.3.6). Catalysed by UDP-glucuronate 4-epimerase: 101209058, 101210949, 101214888, 101215329, 101216154, 101217921.

[Further reactions]
- D-Glucuronate <=> L-Gulonate. L-Gulonate + NADP+ <=> D-Glucuronate + NADPH + H+ (R01481, EC 1.1.1.2). Catalysed by alcohol dehydrogenase (NADP+): 101203731, 101204929, 101209692, 101209936, 101210186, 101210436, 105434862.
- L-Gulono-1,4-lactone => L-xylo-Hexulonolactone. L-Gulono-1,4-lactone + Oxygen <=> L-xylo-Hexulonolactone + Hydrogen peroxide (R03184, EC 1.1.3.8). Catalysed by L-gulonolactone oxidase: 101221035.
- D-Glucuronolactone <=> D-Glucarate. D-Glucuronolactone + NAD+ + 2 H2O <=> D-Glucarate + NADH + H+ (R02957, EC 1.2.1.3). Catalysed by aldehyde dehydrogenase (NAD+): 101202756, 101205263, 101209430, 101209796, 101219329, 101219569, 101221321; aldehyde dehydrogenase family 7 member A1: 101205436.
- 2,5-Dioxopentanoate <=> 2-Oxoglutarate. 2,5-Dioxopentanoate + NADP+ + H2O <=> 2-Oxoglutarate + NADPH + H+ (R00264, EC 1.2.1.3). Catalysed by aldehyde dehydrogenase (NAD+): 101202756, 101205263, 101209430, 101209796, 101219329, 101219569, 101221321.
- Ascorbate => Dehydroascorbate. Oxygen + 2 Ascorbate <=> 2 Dehydroascorbate + 2 H2O (R00068, EC 1.10.3.3). Catalysed by L-ascorbate oxidase: 101206777, 101211152, 101215231, 101217209, 101221409, 101221649, 105435332, 116403253.
- Dehydroascorbate <=> Ascorbate. Dehydroascorbate + 2 Glutathione <=> Glutathione disulfide + Ascorbate (R01108, EC 1.8.5.1). Catalysed by glutathione dehydrogenase/transferase: 101203335, 101203666.
- Monodehydroascorbate => Ascorbate. NAD+ + 2 Ascorbate <=> NADH + 2 Monodehydroascorbate + H+ (R00095, EC 1.6.5.4). Catalysed by monodehydroascorbate reductase (NADH): 101203883, 101206557, 101207933, 101210277, 101214011.
- Ascorbate => Dehydroascorbate. Ascorbate + 2 Ferricytochrome c <=> Dehydroascorbate + 2 Ferrocytochrome c + 2 H+ (R07679, EC 1.3.2.3). Catalysed by L-galactono-1,4-lactone dehydrogenase: 101215955.
- Ascorbate => Monodehydroascorbate. 2 Ascorbate + Hydrogen peroxide <=> 2 Monodehydroascorbate + 2 H2O (R09540, EC 1.11.1.11). Catalysed by L-ascorbate peroxidase: 101203032, 101206941, 101216396, 101216755, 101220337, 101221563.
- GDP-mannose <=> GDP-L-gulose (R07672, EC 5.1.3.18). Catalysed by GDP-D-mannose 3', 5'-epimerase: 101222554.
- GDP-L-gulose <=> GDP-L-galactose (R07673, EC 5.1.3.-). Catalysed by GDP-D-mannose 3', 5'-epimerase: 101222554.
- L-Galactonate <=> D-Galacturonate. L-Galactonate + NADP+ <=> D-Galacturonate + NADPH + H+ (R07676, EC 1.1.1.365). Catalysed by D-galacturonate reductase: 101206206, 101220899, 105434417.

[Compounds on the reference map, across all species]
Pyruvate; 2-Oxoglutarate; UDP-glucose; Ascorbate; GDP-mannose; myo-Inositol; UDP-glucuronate; D-Glucuronate; D-Arabinose; D-Xylulose 5-phosphate; L-Arabinose; D-Galacturonate; 2,5-Dioxopentanoate; L-Arabinonate; D-Tagaturonate; UDP-D-galacturonate; 3-Dehydro-L-gulonate; D-Arabinono-1,4-lactone; 5-Dehydro-4-deoxy-D-glucarate; 2-Dehydro-3-deoxy-L-arabinonate; L-Gulonate; D-Glucarate; D-Arabinonate; D-Galactarate; L-Gulono-1,4-lactone; Monodehydroascorbate; L-Ribulose 5-phosphate; L-Arabinono-1,4-lactone; L-Galactono-1,4-lactone; 2-Hydroxy-3-oxopropanoate; Threonate; L-Galactose; GDP-L-galactose; D-Glucuronolactone; beta-D-Glucuronoside; 3-Dehydro-L-threonate; L-xylo-Hexulonolactone; L-Xylulose 5-phosphate; 2-Dehydro-3-deoxy-D-xylonate; 2-Dehydro-3-deoxy-D-glucarate; 1-Phospho-alpha-D-galacturonate; (4R,5S)-4,5,6-Trihydroxy-2,3-dioxohexanoate; D-Glucuronate 1-phosphate; L-Xylonate; L-Lyxonate; Dehydroascorbate; Dehydro-D-arabinono-1,4-lactone; 3-Dehydro-L-gulonate 6-phosphate; L-Gulose; L-Gulose 1-phosphate; GDP-L-gulose; beta-L-Galactose 1-phosphate; L-Galactonate; L-Ascorbate 6-phosphate; D-Galactaro-1,5-lactone; D-Galactaro-1,4-lactone; L-Galactono-1,5-lactone

[Modules complete in this genome]
- Ascorbate biosynthesis, plants, fructose-6P => ascorbate (M00114)
- UDP-GlcA/GalA biosynthesis, UDP-Glc => UDP-GlcA => UDP-GalA (M00999)
- UDP-GlcA biosynthesis, myo-inositol => GlcA => UDP-GlcA (M00994)

[Related pathways]
- Citrate cycle (TCA cycle); Pentose and glucuronate interconversions; Fructose and mannose metabolism; Amino sugar and nucleotide sugar metabolism; Glyoxylate and dicarboxylate metabolism
